MapMan bin: DNA damage response > DNA damage sensing and signalling
Species: Trochodendron aralioides
Database: MapMan bin assignment (PLAZA 5.0)
Identifier: 14.1
Parent bin: DNA damage response
Child terms with annotated genes: DNA damage response > DNA damage sensing and signalling > DNA double-strand break response kinase (ATM) (1); DNA damage response > DNA damage sensing and signalling > DNA damage response regulator (SOG1) (5); DNA damage response > DNA damage sensing and signalling > DNA damage checkpoint activation (8)

DNA damage response > DNA damage sensing and signalling > DNA double-strand break response kinase (ATM) (1):
TAR629G1256

DNA damage response > DNA damage sensing and signalling > DNA damage response regulator (SOG1) (5):
- TAR629G0185
- TAR622G0092
- TAR371G1112
- TAR374G1466
- TAR371G0746

DNA damage response > DNA damage sensing and signalling > DNA damage checkpoint activation (8):
TAR229G0002 TAR362G0609 TAR371G0436 TAR376G1060 TAR628G1453 TAR629G0094 TAR629G1931 TAR633G2454
